2027290.27 (emmamglass/ProbioticsAndWomensHealth): genome-scale metabolic model of Providencia huaxiensis
File 2027290.27.sbml in the GitHub repository emmamglass/ProbioticsAndWomensHealth.

The model has 1404 reactions, 1449 metabolites and 1348 genes. Metabolites by compartment: cytosol 1405, extracellular 44.
The model file names no subsystems; reactions are grouped by the subsystem or pathway that their identifiers have in BiGG, VMH, KEGG or MetaCyc, so a group may be only a fragment of its pathway.

Subsystems (reactions, genes):
- Reactions with no subsystem: 106, 163
- Purine metabolism: 92, 125
- Pyrimidine metabolism: 74, 64
- Exchange and demand reactions: 45, 0
- Transport: 38, 0
- Porphyrin and chlorophyll metabolism: 33, 39
- Glycolysis / Gluconeogenesis: 33, 59
- Fatty acid biosynthesis: 33, 32
- Ubiquinone and other terpenoid-quinone biosynthesis: 32, 41
- Glycine, serine and threonine metabolism: 32, 46
- Arginine and proline metabolism: 32, 43
- Cysteine and methionine metabolism: 30, 43
- Amino sugar and nucleotide sugar metabolism: 28, 38
- Fatty acid elongation: 25, 8
- Pentose phosphate pathway: 22, 40
- Alanine, aspartate and glutamate metabolism: 21, 36
- Nicotinate and nicotinamide metabolism: 20, 36
- Lipopolysaccharide biosynthesis: 20, 25
- Metabolism of xenobiotics by cytochrome P450: 20, 16
- Phenylalanine metabolism: 19, 39
- Phenylalanine, tyrosine and tryptophan biosynthesis: 19, 29
- Glycerophospholipid metabolism: 18, 29
- Valine, leucine and isoleucine biosynthesis: 18, 17
- Pyruvate metabolism: 18, 26
- Pentose and glucuronate interconversions: 18, 21
- Valine, leucine and isoleucine degradation: 18, 13
- Folate biosynthesis: 17, 24
- Histidine metabolism: 15, 22
- Fructose and mannose metabolism: 15, 30
- Pantothenate and CoA biosynthesis: 15, 22
- Galactose metabolism: 15, 24
- Propanoate metabolism: 14, 19
- Glyoxylate and dicarboxylate metabolism: 14, 30
- Tyrosine metabolism: 14, 20
- Drug metabolism - other enzymes: 14, 12
- One carbon pool by folate: 14, 18
- Vitamin B6 metabolism: 14, 14
- Benzoate degradation: 13, 15
- Citrate cycle (TCA cycle): 12, 22
- Glutathione metabolism: 12, 13
- Starch and sucrose metabolism: 12, 13
- Tryptophan metabolism: 11, 18
- Lysine biosynthesis: 11, 19
- Terpenoid backbone biosynthesis: 11, 12
- Methane metabolism: 11, 16
- Riboflavin metabolism: 10, 17
- Selenocompound metabolism: 10, 33
- Chlorocyclohexane and chlorobenzene degradation: 10, 7
- Fatty Acid Degradation: 10, 15
- Aminobenzoate degradation: 10, 12
- Sulfur metabolism: 9, 37
- Thiamine metabolism: 9, 13
- Limonene and pinene degradation: 8, 9
- Butanoate metabolism: 8, 6
- Inositol phosphate metabolism: 8, 12
- Xylene degradation: 7, 4
- Lysine degradation: 7, 7
- Biotin metabolism: 7, 8
- Fluorobenzoate degradation: 7, 4
- Streptomycin biosynthesis: 6, 18
- Chloroalkane and chloroalkene degradation: 6, 11
- Glucosinolate biosynthesis: 6, 1
- Nitrogen metabolism: 6, 20
- beta-Alanine metabolism: 6, 10
- Peptidoglycan biosynthesis: 6, 9
- Styrene degradation: 5, 8
- Taurine and hypotaurine metabolism: 5, 8
- Ascorbate and aldarate metabolism: 5, 10
- Cyanoamino acid metabolism: 5, 4
- Toluene degradation: 5, 5
- Glycerolipid metabolism: 5, 10
- D-Glutamine and D-glutamate metabolism: 4, 7
- Drug metabolism - cytochrome P450: 4, 16
- Geraniol degradation: 4, 5
- Primary bile acid biosynthesis: 4, 1
- Steroid biosynthesis: 4, 1
- D-Arginine and D-ornithine metabolism: 4, 2
- Monoterpenoid biosynthesis: 3, 1
- Steroid degradation: 3, 3
- fatty acid beta-oxidation II (peroxisome): 3, 4
- D-Alanine metabolism: 3, 8
- Lipoic acid metabolism: 3, 4
- Caprolactam degradation: 3, 8
- Biosynthesis of unsaturated fatty acids: 3, 14
- Carbon fixation in photosynthetic organisms: 3, 4
- C5-Branched dibasic acid metabolism: 3, 6
- Phenylpropanoid biosynthesis: 3, 2
- Ether lipid metabolism: 3, 2
- alpha-Linolenic acid metabolism: 3, 2
- Naphthalene degradation: 2, 6
- Biosynthesis of type II polyketide products: 2, 2
- molybdenum cofactor biosynthesis: 2, 8
- Phosphonate and phosphinate metabolism: 2, 2
- Arachidonic acid metabolism: 2, 1
- cyanate degradation: 1, 7
- polymyxin resistance: 1, 1
- enterobacterial common antigen biosynthesis: 1, 2
- Retinol metabolism: 1, 4
- Nitrotoluene degradation: 1, 1
- Kdo transfer to lipid IVA III (Chlamydia): 1, 3
- glycerol degradation V: 1, 6
- pyruvate fermentation to acetate and lactate I: 1, 4
- superpathway of cytosolic glycolysis (plants), pyruvate dehydrogenase and TCA cycle: 1, 4
- S-methyl-5'-thioadenosine degradation III: 1, 1
- Biosynthesis of ansamycins: 1, 2
- unsaturated, even numbered fatty acid beta-oxidation: 1, 2
- superpathway of seleno-compound metabolism: 1, 3
- citrate lyase activation: 1, 3
- Glycosphingolipid biosynthesis - ganglio series: 1, 1
- Butirosin and neomycin biosynthesis: 1, 2
- beta-alanine biosynthesis II: 1, 2
- superpathway of (Kdo)2-lipid A biosynthesis: 1, 1
- Penicillin and cephalosporin biosynthesis: 1, 1
- ribose phosphorylation: 1, 1
- benzoyl-CoA degradation I (aerobic): 1, 1
- Sphingolipid metabolism: 1, 3
- acetyl-CoA fermentation to butanoate II: 1, 1
- Steroid hormone biosynthesis: 1, 2
- Ethylbenzene degradation: 1, 2
- Carbon fixation pathways in prokaryotes: 1, 2
- 4-hydroxyphenylacetate degradation: 1, 1
- L-lysine biosynthesis I: 1, 0
- L-proline biosynthesis II (from arginine): 1, 0
- iron reduction and absorption: 1, 0

Biomass reaction Biomass Reaction: 0.4 Protein biosynthesis + 0.15 RNA transcription + 0.05 DNA replication + 0.05 Lipid + 0.2 Cofactor Pool + 20 H2O + 20 ATP => Biomass + 20 ADP + 20 Phosphate